FMN biosynthesis in Odocoileus virginianus

Class: Cofactor biosynthesis. Proteins placed by automatic annotation (unreviewed entries).

Sub-pathway: FMN from riboflavin (ATP route)
Step 1 of 1: riboflavin kinase (EC 2.7.1.26). Genes: RFK (A0A6J0W6A4)
  riboflavin + ATP = FMN + ADP + H(+) [RHEA:14357]
